Taurine and hypotaurine metabolism - Seohaeicola saemankumensis ac14
KEGG pathway ssak00430
Organism: Seohaeicola saemankumensis ac14
Derived from the reference map by orthology, which does not show that the pathway is active here.
Only part of this genome's gene assignments is listed here.
Class: Metabolism > Metabolism of other amino acids

Reactions:
* Sulfoacetaldehyde => Acetyl phosphate + Sulfite. Sulfoacetaldehyde + Orthophosphate <=> Acetyl phosphate + Sulfite (R05651, EC 2.3.3.15). Catalysed by sulfoacetaldehyde acetyltransferase: xsc (ABWH93_11730).
